One subsystem of PanModelwithfullOG (Yeast-Species-GEMs, pan), a genome-scale metabolic model of Saccharomyces cerevisiae S288C: 18 reactions and 104 genes (part 19 of 20).

- 2 ferricytochrome c [mitochondrion] + 1.266 H+ [mitochondrion] + ubiquinol-6 [mitochondrion] → 2 ferrocytochrome c [mitochondrion] + 2.532 H+ [cytoplasm] + ubiquinone-6 [mitochondrion]. ubiquinol:ferricytochrome c reductase (EC 1.10.2.2), encoded by (Meyerozyma_guilliermondii@Seq_4481 and COR1 and QCR7 and Metschnikowia_dekortum@Seq_281 and CYC7 and QCR6 and QCR9 and QCR10 and QCR8 and CYT1 and QCR2) or (Meyerozyma_guilliermondii@Seq_4481 and COR1 and QCR7 and Metschnikowia_dekortum@Seq_281 and CYC7 and QCR6 and QCR9 and QCR10 and QCR8 and yHMPu5000034631_Martiniozyma_abiesophila@Seq_2720 and QCR2) or (Meyerozyma_guilliermondii@Seq_4481 and COR1 and QCR7 and Metschnikowia_dekortum@Seq_281 and CYC7 and QCR6 and QCR9 and QCR10 and QCR8 and yHMPu5000034947_Ambrosiozyma_philentoma@Seq_4229 and QCR2) or (Meyerozyma_guilliermondii@Seq_4481 and COR1 and QCR7 and Metschnikowia_dekortum@Seq_281 and CYC7 and QCR6 and QCR9 and QCR10 and yHAB155_Kazachstania_spencerorum@Seq_2460 and CYT1 and QCR2) or (Meyerozyma_guilliermondii@Seq_4481 and COR1 and QCR7 and Metschnikowia_dekortum@Seq_281 and CYC7 and QCR6 and QCR9 and QCR10 and yHAB155_Kazachstania_spencerorum@Seq_2460 and yHMPu5000034631_Martiniozyma_abiesophila@Seq_2720 and QCR2) or (Meyerozyma_guilliermondii@Seq_4481 and COR1 and QCR7 and Metschnikowia_dekortum@Seq_281 and CYC7 and QCR6 and QCR9 and QCR10 and yHAB155_Kazachstania_spencerorum@Seq_2460 and yHMPu5000034947_Ambrosiozyma_philentoma@Seq_4229 and QCR2) or (Meyerozyma_guilliermondii@Seq_4481 and COR1 and QCR7 and Metschnikowia_dekortum@Seq_281 and yHAB134_Kazachstania_turicensis@Seq_5330 and QCR6 and QCR9 and QCR10 and QCR8 and CYT1 and QCR2) or (Meyerozyma_guilliermondii@Seq_4481 and COR1 and QCR7 and Metschnikowia_dekortum@Seq_281 and yHAB134_Kazachstania_turicensis@Seq_5330 and QCR6 and QCR9 and QCR10 and QCR8 and yHMPu5000034631_Martiniozyma_abiesophila@Seq_2720 and QCR2) or (Meyerozyma_guilliermondii@Seq_4481 and COR1 and QCR7 and Metschnikowia_dekortum@Seq_281 and yHAB134_Kazachstania_turicensis@Seq_5330 and QCR6 and QCR9 and QCR10 and QCR8 and yHMPu5000034947_Ambrosiozyma_philentoma@Seq_4229 and QCR2) or (Meyerozyma_guilliermondii@Seq_4481 and COR1 and QCR7 and Metschnikowia_dekortum@Seq_281 and yHAB134_Kazachstania_turicensis@Seq_5330 and QCR6 and QCR9 and QCR10 and yHAB155_Kazachstania_spencerorum@Seq_2460 and CYT1 and QCR2) or (Meyerozyma_guilliermondii@Seq_4481 and COR1 and QCR7 and Metschnikowia_dekortum@Seq_281 and yHAB134_Kazachstania_turicensis@Seq_5330 and QCR6 and QCR9 and QCR10 and yHAB155_Kazachstania_spencerorum@Seq_2460 and yHMPu5000034631_Martiniozyma_abiesophila@Seq_2720 and QCR2) or (Meyerozyma_guilliermondii@Seq_4481 and COR1 and QCR7 and Metschnikowia_dekortum@Seq_281 and yHAB134_Kazachstania_turicensis@Seq_5330 and QCR6 and QCR9 and QCR10 and yHAB155_Kazachstania_spencerorum@Seq_2460 and yHMPu5000034947_Ambrosiozyma_philentoma@Seq_4229 and QCR2) or (Meyerozyma_guilliermondii@Seq_4481 and COR1 and QCR7 and RIP1 and CYC7 and QCR6 and QCR9 and QCR10 and QCR8 and CYT1 and QCR2) or (Meyerozyma_guilliermondii@Seq_4481 and COR1 and QCR7 and RIP1 and CYC7 and QCR6 and QCR9 and QCR10 and QCR8 and yHMPu5000034631_Martiniozyma_abiesophila@Seq_2720 and QCR2) or (Meyerozyma_guilliermondii@Seq_4481 and COR1 and QCR7 and RIP1 and CYC7 and QCR6 and QCR9 and QCR10 and QCR8 and yHMPu5000034947_Ambrosiozyma_philentoma@Seq_4229 and QCR2) or (Meyerozyma_guilliermondii@Seq_4481 and COR1 and QCR7 and RIP1 and CYC7 and QCR6 and QCR9 and QCR10 and yHAB155_Kazachstania_spencerorum@Seq_2460 and CYT1 and QCR2) or (Meyerozyma_guilliermondii@Seq_4481 and COR1 and QCR7 and RIP1 and CYC7 and QCR6 and QCR9 and QCR10 and yHAB155_Kazachstania_spencerorum@Seq_2460 and yHMPu5000034631_Martiniozyma_abiesophila@Seq_2720 and QCR2) or (Meyerozyma_guilliermondii@Seq_4481 and COR1 and QCR7 and RIP1 and CYC7 and QCR6 and QCR9 and QCR10 and yHAB155_Kazachstania_spencerorum@Seq_2460 and yHMPu5000034947_Ambrosiozyma_philentoma@Seq_4229 and QCR2) or (Meyerozyma_guilliermondii@Seq_4481 and COR1 and QCR7 and RIP1 and yHAB134_Kazachstania_turicensis@Seq_5330 and QCR6 and QCR9 and QCR10 and QCR8 and CYT1 and QCR2) or (Meyerozyma_guilliermondii@Seq_4481 and COR1 and QCR7 and RIP1 and yHAB134_Kazachstania_turicensis@Seq_5330 and QCR6 and QCR9 and QCR10 and QCR8 and yHMPu5000034631_Martiniozyma_abiesophila@Seq_2720 and QCR2) or (Meyerozyma_guilliermondii@Seq_4481 and COR1 and QCR7 and RIP1 and yHAB134_Kazachstania_turicensis@Seq_5330 and QCR6 and QCR9 and QCR10 and QCR8 and yHMPu5000034947_Ambrosiozyma_philentoma@Seq_4229 and QCR2) or (Meyerozyma_guilliermondii@Seq_4481 and COR1 and QCR7 and RIP1 and yHAB134_Kazachstania_turicensis@Seq_5330 and QCR6 and QCR9 and QCR10 and yHAB155_Kazachstania_spencerorum@Seq_2460 and CYT1 and QCR2) or (Meyerozyma_guilliermondii@Seq_4481 and COR1 and QCR7 and RIP1 and yHAB134_Kazachstania_turicensis@Seq_5330 and QCR6 and QCR9 and QCR10 and yHAB155_Kazachstania_spencerorum@Seq_2460 and yHMPu5000034631_Martiniozyma_abiesophila@Seq_2720 and QCR2) or (Meyerozyma_guilliermondii@Seq_4481 and COR1 and QCR7 and RIP1 and yHAB134_Kazachstania_turicensis@Seq_5330 and QCR6 and QCR9 and QCR10 and yHAB155_Kazachstania_spencerorum@Seq_2460 and yHMPu5000034947_Ambrosiozyma_philentoma@Seq_4229 and QCR2) or (Meyerozyma_guilliermondii@Seq_4481 and yHMPu5000035662_Meyerozyma_caribbica@Seq_994 and QCR7 and Metschnikowia_dekortum@Seq_281 and CYC7 and QCR6 and QCR9 and QCR10 and QCR8 and CYT1 and QCR2) or (Meyerozyma_guilliermondii@Seq_4481 and yHMPu5000035662_Meyerozyma_caribbica@Seq_994 and QCR7 and Metschnikowia_dekortum@Seq_281 and CYC7 and QCR6 and QCR9 and QCR10 and QCR8 and yHMPu5000034631_Martiniozyma_abiesophila@Seq_2720 and QCR2) or (Meyerozyma_guilliermondii@Seq_4481 and yHMPu5000035662_Meyerozyma_caribbica@Seq_994 and QCR7 and Metschnikowia_dekortum@Seq_281 and CYC7 and QCR6 and QCR9 and QCR10 and QCR8 and yHMPu5000034947_Ambrosiozyma_philentoma@Seq_4229 and QCR2) or (Meyerozyma_guilliermondii@Seq_4481 and yHMPu5000035662_Meyerozyma_caribbica@Seq_994 and QCR7 and Metschnikowia_dekortum@Seq_281 and CYC7 and QCR6 and QCR9 and QCR10 and yHAB155_Kazachstania_spencerorum@Seq_2460 and CYT1 and QCR2) or (Meyerozyma_guilliermondii@Seq_4481 and yHMPu5000035662_Meyerozyma_caribbica@Seq_994 and QCR7 and Metschnikowia_dekortum@Seq_281 and CYC7 and QCR6 and QCR9 and QCR10 and yHAB155_Kazachstania_spencerorum@Seq_2460 and yHMPu5000034631_Martiniozyma_abiesophila@Seq_2720 and QCR2) or (Meyerozyma_guilliermondii@Seq_4481 and yHMPu5000035662_Meyerozyma_caribbica@Seq_994 and QCR7 and Metschnikowia_dekortum@Seq_281 and CYC7 and QCR6 and QCR9 and QCR10 and yHAB155_Kazachstania_spencerorum@Seq_2460 and yHMPu5000034947_Ambrosiozyma_philentoma@Seq_4229 and QCR2) or (Meyerozyma_guilliermondii@Seq_4481 and yHMPu5000035662_Meyerozyma_caribbica@Seq_994 and QCR7 and Metschnikowia_dekortum@Seq_281 and yHAB134_Kazachstania_turicensis@Seq_5330 and QCR6 and QCR9 and QCR10 and QCR8 and CYT1 and QCR2) or (Meyerozyma_guilliermondii@Seq_4481 and yHMPu5000035662_Meyerozyma_caribbica@Seq_994 and QCR7 and Metschnikowia_dekortum@Seq_281 and yHAB134_Kazachstania_turicensis@Seq_5330 and QCR6 and QCR9 and QCR10 and QCR8 and yHMPu5000034631_Martiniozyma_abiesophila@Seq_2720 and QCR2) or (Meyerozyma_guilliermondii@Seq_4481 and yHMPu5000035662_Meyerozyma_caribbica@Seq_994 and QCR7 and Metschnikowia_dekortum@Seq_281 and yHAB134_Kazachstania_turicensis@Seq_5330 and QCR6 and QCR9 and QCR10 and QCR8 and yHMPu5000034947_Ambrosiozyma_philentoma@Seq_4229 and QCR2) or (Meyerozyma_guilliermondii@Seq_4481 and yHMPu5000035662_Meyerozyma_caribbica@Seq_994 and QCR7 and Metschnikowia_dekortum@Seq_281 and yHAB134_Kazachstania_turicensis@Seq_5330 and QCR6 and QCR9 and QCR10 and yHAB155_Kazachstania_spencerorum@Seq_2460 and CYT1 and QCR2) or (Meyerozyma_guilliermondii@Seq_4481 and yHMPu5000035662_Meyerozyma_caribbica@Seq_994 and QCR7 and Metschnikowia_dekortum@Seq_281 and yHAB134_Kazachstania_turicensis@Seq_5330 and QCR6 and QCR9 and QCR10 and yHAB155_Kazachstania_spencerorum@Seq_2460 and yHMPu5000034631_Martiniozyma_abiesophila@Seq_2720 and QCR2) or (Meyerozyma_guilliermondii@Seq_4481 and yHMPu5000035662_Meyerozyma_caribbica@Seq_994 and QCR7 and Metschnikowia_dekortum@Seq_281 and yHAB134_Kazachstania_turicensis@Seq_5330 and QCR6 and QCR9 and QCR10 and yHAB155_Kazachstania_spencerorum@Seq_2460 and yHMPu5000034947_Ambrosiozyma_philentoma@Seq_4229 and QCR2) or (Meyerozyma_guilliermondii@Seq_4481 and yHMPu5000035662_Meyerozyma_caribbica@Seq_994 and QCR7 and RIP1 and CYC7 and QCR6 and QCR9 and QCR10 and QCR8 and CYT1 and QCR2) or (Meyerozyma_guilliermondii@Seq_4481 and yHMPu5000035662_Meyerozyma_caribbica@Seq_994 and QCR7 and RIP1 and CYC7 and QCR6 and QCR9 and QCR10 and QCR8 and yHMPu5000034631_Martiniozyma_abiesophila@Seq_2720 and QCR2) or (Meyerozyma_guilliermondii@Seq_4481 and yHMPu5000035662_Meyerozyma_caribbica@Seq_994 and QCR7 and RIP1 and CYC7 and QCR6 and QCR9 and QCR10 and QCR8 and yHMPu5000034947_Ambrosiozyma_philentoma@Seq_4229 and QCR2) or (Meyerozyma_guilliermondii@Seq_4481 and yHMPu5000035662_Meyerozyma_caribbica@Seq_994 and QCR7 and RIP1 and CYC7 and QCR6 and QCR9 and QCR10 and yHAB155_Kazachstania_spencerorum@Seq_2460 and CYT1 and QCR2) or (Meyerozyma_guilliermondii@Seq_4481 and yHMPu5000035662_Meyerozyma_caribbica@Seq_994 and QCR7 and RIP1 and CYC7 and QCR6 and QCR9 and QCR10 and yHAB155_Kazachstania_spencerorum@Seq_2460 and yHMPu5000034631_Martiniozyma_abiesophila@Seq_2720 and QCR2) or (Meyerozyma_guilliermondii@Seq_4481 and yHMPu5000035662_Meyerozyma_caribbica@Seq_994 and QCR7 and RIP1 and CYC7 and QCR6 and QCR9 and QCR10 and yHAB155_Kazachstania_spencerorum@Seq_2460 and yHMPu5000034947_Ambrosiozyma_philentoma@Seq_4229 and QCR2) or (Meyerozyma_guilliermondii@Seq_4481 and yHMPu5000035662_Meyerozyma_caribbica@Seq_994 and QCR7 and RIP1 and yHAB134_Kazachstania_turicensis@Seq_5330 and QCR6 and QCR9 and QCR10 and QCR8 and CYT1 and QCR2) or (Meyerozyma_guilliermondii@Seq_4481 and yHMPu5000035662_Meyerozyma_caribbica@Seq_994 and QCR7 and RIP1 and yHAB134_Kazachstania_turicensis@Seq_5330 and QCR6 and QCR9 and QCR10 and QCR8 and yHMPu5000034631_Martiniozyma_abiesophila@Seq_2720 and QCR2) or (Meyerozyma_guilliermondii@Seq_4481 and yHMPu5000035662_Meyerozyma_caribbica@Seq_994 and QCR7 and RIP1 and yHAB134_Kazachstania_turicensis@Seq_5330 and QCR6 and QCR9 and QCR10 and QCR8 and yHMPu5000034947_Ambrosiozyma_philentoma@Seq_4229 and QCR2) or (Meyerozyma_guilliermondii@Seq_4481 and yHMPu5000035662_Meyerozyma_caribbica@Seq_994 and QCR7 and RIP1 and yHAB134_Kazachstania_turicensis@Seq_5330 and QCR6 and QCR9 and QCR10 and yHAB155_Kazachstania_spencerorum@Seq_2460 and CYT1 and QCR2) or (Meyerozyma_guilliermondii@Seq_4481 and yHMPu5000035662_Meyerozyma_caribbica@Seq_994 and QCR7 and RIP1 and yHAB134_Kazachstania_turicensis@Seq_5330 and QCR6 and QCR9 and QCR10 and yHAB155_Kazachstania_spencerorum@Seq_2460 and yHMPu5000034631_Martiniozyma_abiesophila@Seq_2720 and QCR2) or (Meyerozyma_guilliermondii@Seq_4481 and yHMPu5000035662_Meyerozyma_caribbica@Seq_994 and QCR7 and RIP1 and yHAB134_Kazachstania_turicensis@Seq_5330 and QCR6 and QCR9 and QCR10 and yHAB155_Kazachstania_spencerorum@Seq_2460 and yHMPu5000034947_Ambrosiozyma_philentoma@Seq_4229 and QCR2) or (BI3 and COR1 and QCR7 and Metschnikowia_dekortum@Seq_281 and CYC7 and QCR6 and QCR9 and QCR10 and QCR8 and CYT1 and QCR2) or (BI3 and COR1 and QCR7 and Metschnikowia_dekortum@Seq_281 and CYC7 and QCR6 and QCR9 and QCR10 and QCR8 and yHMPu5000034631_Martiniozyma_abiesophila@Seq_2720 and QCR2) or (BI3 and COR1 and QCR7 and Metschnikowia_dekortum@Seq_281 and CYC7 and QCR6 and QCR9 and QCR10 and QCR8 and yHMPu5000034947_Ambrosiozyma_philentoma@Seq_4229 and QCR2) or (BI3 and COR1 and QCR7 and Metschnikowia_dekortum@Seq_281 and CYC7 and QCR6 and QCR9 and QCR10 and yHAB155_Kazachstania_spencerorum@Seq_2460 and CYT1 and QCR2) or (BI3 and COR1 and QCR7 and Metschnikowia_dekortum@Seq_281 and CYC7 and QCR6 and QCR9 and QCR10 and yHAB155_Kazachstania_spencerorum@Seq_2460 and yHMPu5000034631_Martiniozyma_abiesophila@Seq_2720 and QCR2) or (BI3 and COR1 and QCR7 and Metschnikowia_dekortum@Seq_281 and CYC7 and QCR6 and QCR9 and QCR10 and yHAB155_Kazachstania_spencerorum@Seq_2460 and yHMPu5000034947_Ambrosiozyma_philentoma@Seq_4229 and QCR2) or (BI3 and COR1 and QCR7 and Metschnikowia_dekortum@Seq_281 and yHAB134_Kazachstania_turicensis@Seq_5330 and QCR6 and QCR9 and QCR10 and QCR8 and CYT1 and QCR2) or (BI3 and COR1 and QCR7 and Metschnikowia_dekortum@Seq_281 and yHAB134_Kazachstania_turicensis@Seq_5330 and QCR6 and QCR9 and QCR10 and QCR8 and yHMPu5000034631_Martiniozyma_abiesophila@Seq_2720 and QCR2) or (BI3 and COR1 and QCR7 and Metschnikowia_dekortum@Seq_281 and yHAB134_Kazachstania_turicensis@Seq_5330 and QCR6 and QCR9 and QCR10 and QCR8 and yHMPu5000034947_Ambrosiozyma_philentoma@Seq_4229 and QCR2) or (BI3 and COR1 and QCR7 and Metschnikowia_dekortum@Seq_281 and yHAB134_Kazachstania_turicensis@Seq_5330 and QCR6 and QCR9 and QCR10 and yHAB155_Kazachstania_spencerorum@Seq_2460 and CYT1 and QCR2) or (BI3 and COR1 and QCR7 and Metschnikowia_dekortum@Seq_281 and yHAB134_Kazachstania_turicensis@Seq_5330 and QCR6 and QCR9 and QCR10 and yHAB155_Kazachstania_spencerorum@Seq_2460 and yHMPu5000034631_Martiniozyma_abiesophila@Seq_2720 and QCR2) or (BI3 and COR1 and QCR7 and Metschnikowia_dekortum@Seq_281 and yHAB134_Kazachstania_turicensis@Seq_5330 and QCR6 and QCR9 and QCR10 and yHAB155_Kazachstania_spencerorum@Seq_2460 and yHMPu5000034947_Ambrosiozyma_philentoma@Seq_4229 and QCR2) or (BI3 and COR1 and QCR7 and RIP1 and CYC7 and QCR6 and QCR9 and QCR10 and QCR8 and CYT1 and QCR2) or (BI3 and COR1 and QCR7 and RIP1 and CYC7 and QCR6 and QCR9 and QCR10 and QCR8 and yHMPu5000034631_Martiniozyma_abiesophila@Seq_2720 and QCR2) or (BI3 and COR1 and QCR7 and RIP1 and CYC7 and QCR6 and QCR9 and QCR10 and QCR8 and yHMPu5000034947_Ambrosiozyma_philentoma@Seq_4229 and QCR2) or (BI3 and COR1 and QCR7 and RIP1 and CYC7 and QCR6 and QCR9 and QCR10 and yHAB155_Kazachstania_spencerorum@Seq_2460 and CYT1 and QCR2) or (BI3 and COR1 and QCR7 and RIP1 and CYC7 and QCR6 and QCR9 and QCR10 and yHAB155_Kazachstania_spencerorum@Seq_2460 and yHMPu5000034631_Martiniozyma_abiesophila@Seq_2720 and QCR2) or (BI3 and COR1 and QCR7 and RIP1 and CYC7 and QCR6 and QCR9 and QCR10 and yHAB155_Kazachstania_spencerorum@Seq_2460 and yHMPu5000034947_Ambrosiozyma_philentoma@Seq_4229 and QCR2) or (BI3 and COR1 and QCR7 and RIP1 and yHAB134_Kazachstania_turicensis@Seq_5330 and QCR6 and QCR9 and QCR10 and QCR8 and CYT1 and QCR2) or (BI3 and COR1 and QCR7 and RIP1 and yHAB134_Kazachstania_turicensis@Seq_5330 and QCR6 and QCR9 and QCR10 and QCR8 and yHMPu5000034631_Martiniozyma_abiesophila@Seq_2720 and QCR2) or (BI3 and COR1 and QCR7 and RIP1 and yHAB134_Kazachstania_turicensis@Seq_5330 and QCR6 and QCR9 and QCR10 and QCR8 and yHMPu5000034947_Ambrosiozyma_philentoma@Seq_4229 and QCR2) or (BI3 and COR1 and QCR7 and RIP1 and yHAB134_Kazachstania_turicensis@Seq_5330 and QCR6 and QCR9 and QCR10 and yHAB155_Kazachstania_spencerorum@Seq_2460 and CYT1 and QCR2) or (BI3 and COR1 and QCR7 and RIP1 and yHAB134_Kazachstania_turicensis@Seq_5330 and QCR6 and QCR9 and QCR10 and yHAB155_Kazachstania_spencerorum@Seq_2460 and yHMPu5000034631_Martiniozyma_abiesophila@Seq_2720 and QCR2) or (BI3 and COR1 and QCR7 and RIP1 and yHAB134_Kazachstania_turicensis@Seq_5330 and QCR6 and QCR9 and QCR10 and yHAB155_Kazachstania_spencerorum@Seq_2460 and yHMPu5000034947_Ambrosiozyma_philentoma@Seq_4229 and QCR2) or (BI3 and yHMPu5000035662_Meyerozyma_caribbica@Seq_994 and QCR7 and Metschnikowia_dekortum@Seq_281 and CYC7 and QCR6 and QCR9 and QCR10 and QCR8 and CYT1 and QCR2) or (BI3 and yHMPu5000035662_Meyerozyma_caribbica@Seq_994 and QCR7 and Metschnikowia_dekortum@Seq_281 and CYC7 and QCR6 and QCR9 and QCR10 and QCR8 and yHMPu5000034631_Martiniozyma_abiesophila@Seq_2720 and QCR2) or (BI3 and yHMPu5000035662_Meyerozyma_caribbica@Seq_994 and QCR7 and Metschnikowia_dekortum@Seq_281 and CYC7 and QCR6 and QCR9 and QCR10 and QCR8 and yHMPu5000034947_Ambrosiozyma_philentoma@Seq_4229 and QCR2) or (BI3 and yHMPu5000035662_Meyerozyma_caribbica@Seq_994 and QCR7 and Metschnikowia_dekortum@Seq_281 and CYC7 and QCR6 and QCR9 and QCR10 and yHAB155_Kazachstania_spencerorum@Seq_2460 and CYT1 and QCR2) or (BI3 and yHMPu5000035662_Meyerozyma_caribbica@Seq_994 and QCR7 and Metschnikowia_dekortum@Seq_281 and CYC7 and QCR6 and QCR9 and QCR10 and yHAB155_Kazachstania_spencerorum@Seq_2460 and yHMPu5000034631_Martiniozyma_abiesophila@Seq_2720 and QCR2) or (BI3 and yHMPu5000035662_Meyerozyma_caribbica@Seq_994 and QCR7 and Metschnikowia_dekortum@Seq_281 and CYC7 and QCR6 and QCR9 and QCR10 and yHAB155_Kazachstania_spencerorum@Seq_2460 and yHMPu5000034947_Ambrosiozyma_philentoma@Seq_4229 and QCR2) or (BI3 and yHMPu5000035662_Meyerozyma_caribbica@Seq_994 and QCR7 and Metschnikowia_dekortum@Seq_281 and yHAB134_Kazachstania_turicensis@Seq_5330 and QCR6 and QCR9 and QCR10 and QCR8 and CYT1 and QCR2) or (BI3 and yHMPu5000035662_Meyerozyma_caribbica@Seq_994 and QCR7 and Metschnikowia_dekortum@Seq_281 and yHAB134_Kazachstania_turicensis@Seq_5330 and QCR6 and QCR9 and QCR10 and QCR8 and yHMPu5000034631_Martiniozyma_abiesophila@Seq_2720 and QCR2) or (BI3 and yHMPu5000035662_Meyerozyma_caribbica@Seq_994 and QCR7 and Metschnikowia_dekortum@Seq_281 and yHAB134_Kazachstania_turicensis@Seq_5330 and QCR6 and QCR9 and QCR10 and QCR8 and yHMPu5000034947_Ambrosiozyma_philentoma@Seq_4229 and QCR2) or (BI3 and yHMPu5000035662_Meyerozyma_caribbica@Seq_994 and QCR7 and Metschnikowia_dekortum@Seq_281 and yHAB134_Kazachstania_turicensis@Seq_5330 and QCR6 and QCR9 and QCR10 and yHAB155_Kazachstania_spencerorum@Seq_2460 and CYT1 and QCR2) or (BI3 and yHMPu5000035662_Meyerozyma_caribbica@Seq_994 and QCR7 and Metschnikowia_dekortum@Seq_281 and yHAB134_Kazachstania_turicensis@Seq_5330 and QCR6 and QCR9 and QCR10 and yHAB155_Kazachstania_spencerorum@Seq_2460 and yHMPu5000034631_Martiniozyma_abiesophila@Seq_2720 and QCR2) or (BI3 and yHMPu5000035662_Meyerozyma_caribbica@Seq_994 and QCR7 and Metschnikowia_dekortum@Seq_281 and yHAB134_Kazachstania_turicensis@Seq_5330 and QCR6 and QCR9 and QCR10 and yHAB155_Kazachstania_spencerorum@Seq_2460 and yHMPu5000034947_Ambrosiozyma_philentoma@Seq_4229 and QCR2) or (BI3 and yHMPu5000035662_Meyerozyma_caribbica@Seq_994 and QCR7 and RIP1 and CYC7 and QCR6 and QCR9 and QCR10 and QCR8 and CYT1 and QCR2) or (BI3 and yHMPu5000035662_Meyerozyma_caribbica@Seq_994 and QCR7 and RIP1 and CYC7 and QCR6 and QCR9 and QCR10 and QCR8 and yHMPu5000034631_Martiniozyma_abiesophila@Seq_2720 and QCR2) or (BI3 and yHMPu5000035662_Meyerozyma_caribbica@Seq_994 and QCR7 and RIP1 and CYC7 and QCR6 and QCR9 and QCR10 and QCR8 and yHMPu5000034947_Ambrosiozyma_philentoma@Seq_4229 and QCR2) or (BI3 and yHMPu5000035662_Meyerozyma_caribbica@Seq_994 and QCR7 and RIP1 and CYC7 and QCR6 and QCR9 and QCR10 and yHAB155_Kazachstania_spencerorum@Seq_2460 and CYT1 and QCR2) or (BI3 and yHMPu5000035662_Meyerozyma_caribbica@Seq_994 and QCR7 and RIP1 and CYC7 and QCR6 and QCR9 and QCR10 and yHAB155_Kazachstania_spencerorum@Seq_2460 and yHMPu5000034631_Martiniozyma_abiesophila@Seq_2720 and QCR2) or (BI3 and yHMPu5000035662_Meyerozyma_caribbica@Seq_994 and QCR7 and RIP1 and CYC7 and QCR6 and QCR9 and QCR10 and yHAB155_Kazachstania_spencerorum@Seq_2460 and yHMPu5000034947_Ambrosiozyma_philentoma@Seq_4229 and QCR2) or (BI3 and yHMPu5000035662_Meyerozyma_caribbica@Seq_994 and QCR7 and RIP1 and yHAB134_Kazachstania_turicensis@Seq_5330 and QCR6 and QCR9 and QCR10 and QCR8 and CYT1 and QCR2) or (BI3 and yHMPu5000035662_Meyerozyma_caribbica@Seq_994 and QCR7 and RIP1 and yHAB134_Kazachstania_turicensis@Seq_5330 and QCR6 and QCR9 and QCR10 and QCR8 and yHMPu5000034631_Martiniozyma_abiesophila@Seq_2720 and QCR2) or (BI3 and yHMPu5000035662_Meyerozyma_caribbica@Seq_994 and QCR7 and RIP1 and yHAB134_Kazachstania_turicensis@Seq_5330 and QCR6 and QCR9 and QCR10 and QCR8 and yHMPu5000034947_Ambrosiozyma_philentoma@Seq_4229 and QCR2) or (BI3 and yHMPu5000035662_Meyerozyma_caribbica@Seq_994 and QCR7 and RIP1 and yHAB134_Kazachstania_turicensis@Seq_5330 and QCR6 and QCR9 and QCR10 and yHAB155_Kazachstania_spencerorum@Seq_2460 and CYT1 and QCR2) or (BI3 and yHMPu5000035662_Meyerozyma_caribbica@Seq_994 and QCR7 and RIP1 and yHAB134_Kazachstania_turicensis@Seq_5330 and QCR6 and QCR9 and QCR10 and yHAB155_Kazachstania_spencerorum@Seq_2460 and yHMPu5000034631_Martiniozyma_abiesophila@Seq_2720 and QCR2) or (BI3 and yHMPu5000035662_Meyerozyma_caribbica@Seq_994 and QCR7 and RIP1 and yHAB134_Kazachstania_turicensis@Seq_5330 and QCR6 and QCR9 and QCR10 and yHAB155_Kazachstania_spencerorum@Seq_2460 and yHMPu5000034947_Ambrosiozyma_philentoma@Seq_4229 and QCR2) or (yHAB133_Kazachstania_unispora@Seq_160 and COR1 and QCR7 and Metschnikowia_dekortum@Seq_281 and CYC7 and QCR6 and QCR9 and QCR10 and QCR8 and CYT1 and QCR2) or (yHAB133_Kazachstania_unispora@Seq_160 and COR1 and QCR7 and Metschnikowia_dekortum@Seq_281 and CYC7 and QCR6 and QCR9 and QCR10 and QCR8 and yHMPu5000034631_Martiniozyma_abiesophila@Seq_2720 and QCR2) or (yHAB133_Kazachstania_unispora@Seq_160 and COR1 and QCR7 and Metschnikowia_dekortum@Seq_281 and CYC7 and QCR6 and QCR9 and QCR10 and QCR8 and yHMPu5000034947_Ambrosiozyma_philentoma@Seq_4229 and QCR2) or (yHAB133_Kazachstania_unispora@Seq_160 and COR1 and QCR7 and Metschnikowia_dekortum@Seq_281 and CYC7 and QCR6 and QCR9 and QCR10 and yHAB155_Kazachstania_spencerorum@Seq_2460 and CYT1 and QCR2) or (yHAB133_Kazachstania_unispora@Seq_160 and COR1 and QCR7 and Metschnikowia_dekortum@Seq_281 and CYC7 and QCR6 and QCR9 and QCR10 and yHAB155_Kazachstania_spencerorum@Seq_2460 and yHMPu5000034631_Martiniozyma_abiesophila@Seq_2720 and QCR2) or (yHAB133_Kazachstania_unispora@Seq_160 and COR1 and QCR7 and Metschnikowia_dekortum@Seq_281 and CYC7 and QCR6 and QCR9 and QCR10 and yHAB155_Kazachstania_spencerorum@Seq_2460 and yHMPu5000034947_Ambrosiozyma_philentoma@Seq_4229 and QCR2) or (yHAB133_Kazachstania_unispora@Seq_160 and COR1 and QCR7 and Metschnikowia_dekortum@Seq_281 and yHAB134_Kazachstania_turicensis@Seq_5330 and QCR6 and QCR9 and QCR10 and QCR8 and CYT1 and QCR2) or (yHAB133_Kazachstania_unispora@Seq_160 and COR1 and QCR7 and Metschnikowia_dekortum@Seq_281 and yHAB134_Kazachstania_turicensis@Seq_5330 and QCR6 and QCR9 and QCR10 and QCR8 and yHMPu5000034631_Martiniozyma_abiesophila@Seq_2720 and QCR2) or (yHAB133_Kazachstania_unispora@Seq_160 and COR1 and QCR7 and Metschnikowia_dekortum@Seq_281 and yHAB134_Kazachstania_turicensis@Seq_5330 and QCR6 and QCR9 and QCR10 and QCR8 and yHMPu5000034947_Ambrosiozyma_philentoma@Seq_4229 and QCR2) or (yHAB133_Kazachstania_unispora@Seq_160 and COR1 and QCR7 and Metschnikowia_dekortum@Seq_281 and yHAB134_Kazachstania_turicensis@Seq_5330 and QCR6 and QCR9 and QCR10 and yHAB155_Kazachstania_spencerorum@Seq_2460 and CYT1 and QCR2) or (yHAB133_Kazachstania_unispora@Seq_160 and COR1 and QCR7 and Metschnikowia_dekortum@Seq_281 and yHAB134_Kazachstania_turicensis@Seq_5330 and QCR6 and QCR9 and QCR10 and yHAB155_Kazachstania_spencerorum@Seq_2460 and yHMPu5000034631_Martiniozyma_abiesophila@Seq_2720 and QCR2) or (yHAB133_Kazachstania_unispora@Seq_160 and COR1 and QCR7 and Metschnikowia_dekortum@Seq_281 and yHAB134_Kazachstania_turicensis@Seq_5330 and QCR6 and QCR9 and QCR10 and yHAB155_Kazachstania_spencerorum@Seq_2460 and yHMPu5000034947_Ambrosiozyma_philentoma@Seq_4229 and QCR2) or (yHAB133_Kazachstania_unispora@Seq_160 and COR1 and QCR7 and RIP1 and CYC7 and QCR6 and QCR9 and QCR10 and QCR8 and CYT1 and QCR2) or (yHAB133_Kazachstania_unispora@Seq_160 and COR1 and QCR7 and RIP1 and CYC7 and QCR6 and QCR9 and QCR10 and QCR8 and yHMPu5000034631_Martiniozyma_abiesophila@Seq_2720 and QCR2) or (yHAB133_Kazachstania_unispora@Seq_160 and COR1 and QCR7 and RIP1 and CYC7 and QCR6 and QCR9 and QCR10 and QCR8 and yHMPu5000034947_Ambrosiozyma_philentoma@Seq_4229 and QCR2) or (yHAB133_Kazachstania_unispora@Seq_160 and COR1 and QCR7 and RIP1 and CYC7 and QCR6 and QCR9 and QCR10 and yHAB155_Kazachstania_spencerorum@Seq_2460 and CYT1 and QCR2) or (yHAB133_Kazachstania_unispora@Seq_160 and COR1 and QCR7 and RIP1 and CYC7 and QCR6 and QCR9 and QCR10 and yHAB155_Kazachstania_spencerorum@Seq_2460 and yHMPu5000034631_Martiniozyma_abiesophila@Seq_2720 and QCR2) or (yHAB133_Kazachstania_unispora@Seq_160 and COR1 and QCR7 and RIP1 and CYC7 and QCR6 and QCR9 and QCR10 and yHAB155_Kazachstania_spencerorum@Seq_2460 and yHMPu5000034947_Ambrosiozyma_philentoma@Seq_4229 and QCR2) or (yHAB133_Kazachstania_unispora@Seq_160 and COR1 and QCR7 and RIP1 and yHAB134_Kazachstania_turicensis@Seq_5330 and QCR6 and QCR9 and QCR10 and QCR8 and CYT1 and QCR2) or (yHAB133_Kazachstania_unispora@Seq_160 and COR1 and QCR7 and RIP1 and yHAB134_Kazachstania_turicensis@Seq_5330 and QCR6 and QCR9 and QCR10 and QCR8 and yHMPu5000034631_Martiniozyma_abiesophila@Seq_2720 and QCR2) or (yHAB133_Kazachstania_unispora@Seq_160 and COR1 and QCR7 and RIP1 and yHAB134_Kazachstania_turicensis@Seq_5330 and QCR6 and QCR9 and QCR10 and QCR8 and yHMPu5000034947_Ambrosiozyma_philentoma@Seq_4229 and QCR2) or (yHAB133_Kazachstania_unispora@Seq_160 and COR1 and QCR7 and RIP1 and yHAB134_Kazachstania_turicensis@Seq_5330 and QCR6 and QCR9 and QCR10 and yHAB155_Kazachstania_spencerorum@Seq_2460 and CYT1 and QCR2) or (yHAB133_Kazachstania_unispora@Seq_160 and COR1 and QCR7 and RIP1 and yHAB134_Kazachstania_turicensis@Seq_5330 and QCR6 and QCR9 and QCR10 and yHAB155_Kazachstania_spencerorum@Seq_2460 and yHMPu5000034631_Martiniozyma_abiesophila@Seq_2720 and QCR2) or (yHAB133_Kazachstania_unispora@Seq_160 and COR1 and QCR7 and RIP1 and yHAB134_Kazachstania_turicensis@Seq_5330 and QCR6 and QCR9 and QCR10 and yHAB155_Kazachstania_spencerorum@Seq_2460 and yHMPu5000034947_Ambrosiozyma_philentoma@Seq_4229 and QCR2) or (yHAB133_Kazachstania_unispora@Seq_160 and yHMPu5000035662_Meyerozyma_caribbica@Seq_994 and QCR7 and Metschnikowia_dekortum@Seq_281 and CYC7 and QCR6 and QCR9 and QCR10 and QCR8 and CYT1 and QCR2) or (yHAB133_Kazachstania_unispora@Seq_160 and yHMPu5000035662_Meyerozyma_caribbica@Seq_994 and QCR7 and Metschnikowia_dekortum@Seq_281 and CYC7 and QCR6 and QCR9 and QCR10 and QCR8 and yHMPu5000034631_Martiniozyma_abiesophila@Seq_2720 and QCR2) or (yHAB133_Kazachstania_unispora@Seq_160 and yHMPu5000035662_Meyerozyma_caribbica@Seq_994 and QCR7 and Metschnikowia_dekortum@Seq_281 and CYC7 and QCR6 and QCR9 and QCR10 and QCR8 and yHMPu5000034947_Ambrosiozyma_philentoma@Seq_4229 and QCR2) or (yHAB133_Kazachstania_unispora@Seq_160 and yHMPu5000035662_Meyerozyma_caribbica@Seq_994 and QCR7 and Metschnikowia_dekortum@Seq_281 and CYC7 and QCR6 and QCR9 and QCR10 and yHAB155_Kazachstania_spencerorum@Seq_2460 and CYT1 and QCR2) or (yHAB133_Kazachstania_unispora@Seq_160 and yHMPu5000035662_Meyerozyma_caribbica@Seq_994 and QCR7 and Metschnikowia_dekortum@Seq_281 and CYC7 and QCR6 and QCR9 and QCR10 and yHAB155_Kazachstania_spencerorum@Seq_2460 and yHMPu5000034631_Martiniozyma_abiesophila@Seq_2720 and QCR2) or (yHAB133_Kazachstania_unispora@Seq_160 and yHMPu5000035662_Meyerozyma_caribbica@Seq_994 and QCR7 and Metschnikowia_dekortum@Seq_281 and CYC7 and QCR6 and QCR9 and QCR10 and yHAB155_Kazachstania_spencerorum@Seq_2460 and yHMPu5000034947_Ambrosiozyma_philentoma@Seq_4229 and QCR2) or (yHAB133_Kazachstania_unispora@Seq_160 and yHMPu5000035662_Meyerozyma_caribbica@Seq_994 and QCR7 and Metschnikowia_dekortum@Seq_281 and yHAB134_Kazachstania_turicensis@Seq_5330 and QCR6 and QCR9 and QCR10 and QCR8 and CYT1 and QCR2) or (yHAB133_Kazachstania_unispora@Seq_160 and yHMPu5000035662_Meyerozyma_caribbica@Seq_994 and QCR7 and Metschnikowia_dekortum@Seq_281 and yHAB134_Kazachstania_turicensis@Seq_5330 and QCR6 and QCR9 and QCR10 and QCR8 and yHMPu5000034631_Martiniozyma_abiesophila@Seq_2720 and QCR2) or (yHAB133_Kazachstania_unispora@Seq_160 and yHMPu5000035662_Meyerozyma_caribbica@Seq_994 and QCR7 and Metschnikowia_dekortum@Seq_281 and yHAB134_Kazachstania_turicensis@Seq_5330 and QCR6 and QCR9 and QCR10 and QCR8 and yHMPu5000034947_Ambrosiozyma_philentoma@Seq_4229 and QCR2) or (yHAB133_Kazachstania_unispora@Seq_160 and yHMPu5000035662_Meyerozyma_caribbica@Seq_994 and QCR7 and Metschnikowia_dekortum@Seq_281 and yHAB134_Kazachstania_turicensis@Seq_5330 and QCR6 and QCR9 and QCR10 and yHAB155_Kazachstania_spencerorum@Seq_2460 and CYT1 and QCR2) or (yHAB133_Kazachstania_unispora@Seq_160 and yHMPu5000035662_Meyerozyma_caribbica@Seq_994 and QCR7 and Metschnikowia_dekortum@Seq_281 and yHAB134_Kazachstania_turicensis@Seq_5330 and QCR6 and QCR9 and QCR10 and yHAB155_Kazachstania_spencerorum@Seq_2460 and yHMPu5000034631_Martiniozyma_abiesophila@Seq_2720 and QCR2) or (yHAB133_Kazachstania_unispora@Seq_160 and yHMPu5000035662_Meyerozyma_caribbica@Seq_994 and QCR7 and Metschnikowia_dekortum@Seq_281 and yHAB134_Kazachstania_turicensis@Seq_5330 and QCR6 and QCR9 and QCR10 and yHAB155_Kazachstania_spencerorum@Seq_2460 and yHMPu5000034947_Ambrosiozyma_philentoma@Seq_4229 and QCR2) or (yHAB133_Kazachstania_unispora@Seq_160 and yHMPu5000035662_Meyerozyma_caribbica@Seq_994 and QCR7 and RIP1 and CYC7 and QCR6 and QCR9 and QCR10 and QCR8 and CYT1 and QCR2) or (yHAB133_Kazachstania_unispora@Seq_160 and yHMPu5000035662_Meyerozyma_caribbica@Seq_994 and QCR7 and RIP1 and CYC7 and QCR6 and QCR9 and QCR10 and QCR8 and yHMPu5000034631_Martiniozyma_abiesophila@Seq_2720 and QCR2) or (yHAB133_Kazachstania_unispora@Seq_160 and yHMPu5000035662_Meyerozyma_caribbica@Seq_994 and QCR7 and RIP1 and CYC7 and QCR6 and QCR9 and QCR10 and QCR8 and yHMPu5000034947_Ambrosiozyma_philentoma@Seq_4229 and QCR2) or (yHAB133_Kazachstania_unispora@Seq_160 and yHMPu5000035662_Meyerozyma_caribbica@Seq_994 and QCR7 and RIP1 and CYC7 and QCR6 and QCR9 and QCR10 and yHAB155_Kazachstania_spencerorum@Seq_2460 and CYT1 and QCR2) or

Subsystem: Sulfur metabolism